A KEGG organism pathway
Organism: Virgibacillus pantothenticus (Prokaryotes > Bacteria > Bacilli > Virgibacillus)
Genes are placed on KEGG's reference pathway by orthology. The organism may not use every step.

Reaction sequence 1:
1. GTP => (8S)-3',8-Cyclo-7,8-dihydroguanosine 5'-triphosphate. GTP + S-Adenosyl-L-methionine + Reduced acceptor <=> (8S)-3',8-Cyclo-7,8-dihydroguanosine 5'-triphosphate + 5'-Deoxyadenosine + L-Methionine + Acceptor (R09394, EC 4.1.99.22). Catalysed by GTP 3',8-cyclase: moaA (KBP50_02415), moaA (KBP50_02480).
2. (8S)-3',8-Cyclo-7,8-dihydroguanosine 5'-triphosphate => Precursor Z. (8S)-3',8-Cyclo-7,8-dihydroguanosine 5'-triphosphate + H2O <=> Precursor Z + Diphosphate (R11372, EC 4.6.1.17). Catalysed by cyclic pyranopterin monophosphate synthase: moaC (KBP50_02445).
3. Precursor Z => Molybdopterin. Precursor Z + 2 Thiocarboxy-[sulfur-carrier protein] <=> Molybdopterin + 2 Sulfur-carrier protein (R09395, EC 2.8.1.12). Catalysed by molybdopterin synthase catalytic subunit: KBP50_06945.
4. Molybdopterin => Adenylated molybdopterin. ATP + Molybdopterin <=> Diphosphate + Adenylated molybdopterin (R09726, EC 2.7.7.75). Catalysed by molybdopterin adenylyltransferase: KBP50_02430.
5. Adenylated molybdopterin => Molybdoenzyme molybdenum cofactor. Adenylated molybdopterin + Molybdate <=> Molybdoenzyme molybdenum cofactor + AMP + H2O (R09735, EC 2.10.1.1). Catalysed by molybdopterin molybdotransferase: KBP50_06935.

Reaction sequence 2 (genes listed for only part of it):
1. GTP => Formamidopyrimidine nucleoside triphosphate. GTP + H2O <=> Formamidopyrimidine nucleoside triphosphate (R00428, EC 3.5.4.16). Catalysed by GTP cyclohydrolase IB: KBP50_09165.
2. Formamidopyrimidine nucleoside triphosphate => 2,5-Diaminopyrimidine nucleoside triphosphate. Formamidopyrimidine nucleoside triphosphate + H2O <=> 2,5-Diaminopyrimidine nucleoside triphosphate + Formate (R05046, EC 3.5.4.16). Catalysed by GTP cyclohydrolase IB: KBP50_09165.
3. 2,5-Diaminopyrimidine nucleoside triphosphate <=> 2,5-Diamino-6-(5'-triphosphoryl-3',4'-trihydroxy-2'-oxopentyl)-amino-4-oxopyrimidine (R05048, EC 3.5.4.16). Catalysed by GTP cyclohydrolase IB: KBP50_09165.
4. 2,5-Diamino-6-(5'-triphosphoryl-3',4'-trihydroxy-2'-oxopentyl)-amino-4-oxopyrimidine => 7,8-Dihydroneopterin 3'-triphosphate. 7,8-Dihydroneopterin 3'-triphosphate + H2O <=> 2,5-Diamino-6-(5'-triphosphoryl-3',4'-trihydroxy-2'-oxopentyl)-amino-4-oxopyrimidine (R04639, EC 3.5.4.16). Catalysed by GTP cyclohydrolase IB: KBP50_09165.
5. 7,8-Dihydroneopterin 3'-triphosphate => Dihydroneopterin phosphate. Reaction R04638. No gene is listed for this step.
6. Dihydroneopterin phosphate => 7,8-Dihydroneopterin. Reaction R04621. No gene is listed for this step.
7. 7,8-Dihydroneopterin => 6-(Hydroxymethyl)-7,8-dihydropterin. 7,8-Dihydroneopterin <=> Glycolaldehyde + 6-(Hydroxymethyl)-7,8-dihydropterin (R03504, EC 4.1.2.25). Catalysed by 7,8-dihydroneopterin aldolase/epimerase/oxygenase: folB (KBP50_00645).
8. 6-(Hydroxymethyl)-7,8-dihydropterin => 6-Hydroxymethyl-7,8-dihydropterin diphosphate. ATP + 6-(Hydroxymethyl)-7,8-dihydropterin <=> AMP + 6-Hydroxymethyl-7,8-dihydropterin diphosphate (R03503, EC 2.7.6.3). Catalysed by 2-amino-4-hydroxy-6-hydroxymethyldihydropteridine diphosphokinase: folK (KBP50_00650).
9. From the product of step 7: 6-(Hydroxymethyl)-7,8-dihydropterin => Dihydropteroate. 6-(Hydroxymethyl)-7,8-dihydropterin + 4-Aminobenzoate <=> Dihydropteroate + H2O (R03066, EC 2.5.1.15). Catalysed by dihydropteroate synthase: folP (KBP50_00640).
10. From the product of step 8: 6-Hydroxymethyl-7,8-dihydropterin diphosphate => Dihydropteroate. 6-Hydroxymethyl-7,8-dihydropterin diphosphate + 4-Aminobenzoate <=> Diphosphate + Dihydropteroate (R03067, EC 2.5.1.15). Catalysed by dihydropteroate synthase: folP.
11. Dihydropteroate => Dihydrofolate. ATP + Dihydropteroate + L-Glutamate <=> ADP + Orthophosphate + Dihydrofolate (R02237, EC 6.3.2.12, 6.3.2.17). Catalysed by dihydrofolate synthase / folylpolyglutamate synthase: KBP50_07165.
12. Dihydrofolate <=> Tetrahydrofolate. Tetrahydrofolate + NAD+ <=> Dihydrofolate + NADH + H+ (R00936, EC 1.5.1.3). Catalysed by dihydrofolate reductase: KBP50_08910. Alternatively: Tetrahydrofolate + NADP+ <=> Dihydrofolate + NADPH + H+ (R00939, EC 1.5.1.3). Catalysed by dihydrofolate reductase: KBP50_08910.

Further reactions:
GTP => 2,5-Diamino-6-(5-phospho-D-ribosylamino)pyrimidin-4(3H)-one. GTP + 4 H2O <=> Formate + 2,5-Diamino-6-(5-phospho-D-ribosylamino)pyrimidin-4(3H)-one + 2 Orthophosphate (R00425, EC 3.5.4.25). Catalysed by GTP cyclohydrolase II: KBP50_16330.
7,8-Dihydroneopterin => 7,8-Dihydroxanthopterin. 7,8-Dihydroneopterin + Oxygen <=> 7,8-Dihydroxanthopterin + Formate + Glycolaldehyde (R11037, EC 1.13.11.81). Catalysed by 7,8-dihydroneopterin aldolase/epimerase/oxygenase: folB.
7,8-Dihydroneopterin <=> 7,8-Dihydromonapterin (R11073, EC 5.1.99.8). Catalysed by 7,8-dihydroneopterin aldolase/epimerase/oxygenase: folB.
Dihydrofolate <=> Folate. Dihydrofolate + NAD+ <=> Folate + NADH + H+ (R02235, EC 1.5.1.3). Catalysed by dihydrofolate reductase: KBP50_08910.
Folate => Tetrahydrofolate. Tetrahydrofolate + 2 NAD+ <=> Folate + 2 NADH + 2 H+ (R00937, EC 1.5.1.3). Catalysed by dihydrofolate reductase: KBP50_08910.
Tetrahydrofolate <=> THF-L-glutamate. ATP + Tetrahydrofolate + L-Glutamate <=> ADP + Orthophosphate + THF-L-glutamate (R00942, EC 6.3.2.17). Catalysed by dihydrofolate synthase / folylpolyglutamate synthase: KBP50_07165.
Folate => Tetrahydrofolate. Tetrahydrofolate + 2 NADP+ <=> Folate + 2 NADPH + 2 H+ (R00940, EC 1.5.1.3). Catalysed by dihydrofolate reductase: KBP50_08910.
Dihydrofolate <=> Folate. Dihydrofolate + NADP+ <=> Folate + NADPH + H+ (R02236, EC 1.5.1.3). Catalysed by dihydrofolate reductase: KBP50_08910.
7,8-Dihydrobiopterin => Tetrahydrobiopterin. Tetrahydrobiopterin + NADP+ <=> 7,8-Dihydrobiopterin + NADPH + H+ (R11765, EC 1.5.1.3). Catalysed by dihydrofolate reductase: KBP50_08910.
Molybdoenzyme molybdenum cofactor => Guanylyl molybdenum cofactor. Molybdoenzyme molybdenum cofactor + GTP <=> Guanylyl molybdenum cofactor + Diphosphate (R11581, EC 2.7.7.77). Catalysed by molybdenum cofactor guanylyltransferase: KBP50_02425.
Chorismate => 4-Amino-4-deoxychorismate. Chorismate + L-Glutamine <=> 4-Amino-4-deoxychorismate + L-Glutamate (R01716, EC 2.6.1.85). Catalysed by para-aminobenzoate synthetase component II: KBP50_11095; para-aminobenzoate synthetase / 4-amino-4-deoxychorismate lyase: pabB (KBP50_11100).
4-Amino-4-deoxychorismate => 4-Aminobenzoate. 4-Amino-4-deoxychorismate <=> 4-Aminobenzoate + Pyruvate (R05553, EC 4.1.3.38). Catalysed by para-aminobenzoate synthetase / 4-amino-4-deoxychorismate lyase: pabB.
THF-polyglutamate <=> THF-polyglutamate. ATP + THF-polyglutamate(n) + L-Glutamate <=> ADP + Orthophosphate + THF-polyglutamate(n+1) (R04241, EC 6.3.2.17). Catalysed by dihydrofolate synthase / folylpolyglutamate synthase: KBP50_07165.

The pathway described above: Folate biosynthesis - Virgibacillus pantothenticus
KEGG pathway vpt00790
Class: Metabolism > Metabolism of cofactors and vitamins

Modules complete in this genome:
Molybdenum cofactor biosynthesis, GTP => molybdenum cofactor (M00880)
